L-alanine degradation via transaminase pathway in Melopsittacus undulatus

Class: Amino-acid degradation. Proteins placed by automatic annotation (unreviewed entries).

Sub-pathway: pyruvate from L-alanine
Step 1 of 1: alanine transaminase (EC 2.6.1.2). Genes: LOC101876031 (A0A8C6J5A1)
  L-alanine + 2-oxoglutarate = pyruvate + L-glutamate [RHEA:19453]
